Organism: Anoxybacillus tengchongensis. Proteins placed by automatic annotation (unreviewed entries).

Member: 3-hydroxyacyl-CoA dehydrogenase (EC 1.1.1.35). Genes: HNQ82_002363 (A0A7X0DAB0)
  a (3S)-3-hydroxyacyl-CoA + NAD(+) = a 3-oxoacyl-CoA + NADH + H(+) [RHEA:22432]

Pathway: fatty acid beta-oxidation (lipid metabolism) in Anoxybacillus tengchongensis.
